geraniol and geranial biosynthesis

Organism: Amborella trichopoda
Source: AmborellaCyc enzyme list, placed on PMN pathways by enzyme name (computationally predicted pathway/genome database)

Steps:
1. geranyl diphosphate + H2O => geraniol + diphosphate (EC 4.2.3.-; RXN-8618)
   enzyme: geraniol synthase, encoded by V1.0_SCAFFOLD01463.1, V1.0_SCAFFOLD00066.146
2. NADP+ + geraniol => H+ + NADPH + geranial (EC 1.1.1.183; GERANIOL-DEHYDROGENASE-RXN)
   enzyme: geraniol dehydrogenase, encoded by V1.0_SCAFFOLD00113.22
3. geranial <=> neral (RXN-9193; spontaneous)

Genes (3): V1.0_SCAFFOLD01463.1, V1.0_SCAFFOLD00066.146, V1.0_SCAFFOLD00113.22

Identifier: PWY-5829
Synonyms: citral biosynthesis
Pathway class: Monoterpenoid Biosynthesis
Linked pathways: geraniol -> geranyl acetate biosynthesis; geranyl diphosphate -> geranyl diphosphate biosynthesis
Expected taxonomic range: Viridiplantae
Expected taxonomic range: Viridiplantae
References: PMID 17683737, 15184006, 15680986, 20438135, 12481088, 17187833, 17230350, 14657409, 15680985, 16150417, 17592476

Summary (from the reference record of this pathway):
Natural essential oils contain monoterpenes as one of their major constituents. The oil accumulates in glands found in leaves, petals and trichomes, and geraniol is an acyclic monoterpene alcohol that is found in the essential oils of Cymbopogon citratus lemon grass [PMID 17230350], Zingiber officinale ginger [PMID 11743782] and Ocimum basilicum basil [PMID 14657409]. It is also emitted from flowers of many plant species with an intense rose scent. In the camphor tree Cinnamomum tenuipile the leaves accumulate almost 86-98% geraniol in their essential oil [PMID 15680985]. geraniol decreases the acitivity of a key polyamine biosynthesis enzyme, ornithine decarboxylase which is enhanced during cancer growth. The antiproliferative properties of geraniol are based on its inhibitory effect on polyamine metabolism. The oxidation products of geraniol, geranial and neral are often found together,this mixture is also called citral which imparts the characteristic 'lemon' flavor to the oils. Citral is a valuable flavor and scent regent used extensively in food and perfume industry [PMID 16150417], geraniol is also the key precursor of nerol, citronellol and their esters. Many plant enzymes that participate in the biosynthetic pathways of oil compounds have been characterized. geraniol is synthesized from geranyl diphosphate and geraniol synthase (GES) enzyme catalyzing this conversion has been isolated from many species. The flavor and aroma of Solanum lycopersicum has been modified by metabolic engineering of the basil GES gene under the control of the tomato ripening specific polygalactouronase promoter and successfully increased the monoterpene content [PMID 17592476].
